Organism: Gilliamella bombicola. Proteins placed by automatic annotation (unreviewed entries).

Sub-pathway: D-glyceraldehyde 3-phosphate and glycerone phosphate from D-tagatose 6-phosphate
Step 2 of 2: tagatose-bisphosphate aldolase (EC 4.1.2.40). Genes: GA0061081_11421 (A0A1C4D813)
  D-tagatofuranose 1,6-bisphosphate = D-glyceraldehyde 3-phosphate + dihydroxyacetone phosphate [RHEA:22948]

Not placed at a step:
Other members. Genes: GA0061081_10591 (A0A1C4BRX5)

Pathway: D-tagatose 6-phosphate degradation (carbohydrate metabolism) in Gilliamella bombicola.
